DNA replication in Lactiplantibacillus garii

Class: Genetic information processing. Proteins placed by automatic annotation (unreviewed entries).

Member: ribonucleoside-diphosphate reductase (EC 1.17.4.1). Genes: nrdE (D1831_00425, A0A3R8JA95), nrdE (D1831_13125, A0A3R8QPB2), nrdF (D1831_13115, A0A426D434), nrdF (D1831_00430, A0A426DB88)
  a 2'-deoxyribonucleoside 5'-diphosphate + [thioredoxin]-disulfide + H2O = a ribonucleoside 5'-diphosphate + [thioredoxin]-dithiol [RHEA:23252]
